Organism: Defluviitalea raffinosedens. Proteins placed by automatic annotation (unreviewed entries).

Sub-pathway: sirohydrochlorin from precorrin-2
Step 1 of 1: precorrin-2 dehydrogenase (EC 1.3.1.76). Genes: cobK (GND95_14300, A0A7C8HCY6)
  precorrin-2 + NAD(+) = sirohydrochlorin + NADH + 2 H(+) [RHEA:15613]

Sub-pathway: cob(II)yrinate a,c-diamide from sirohydrochlorin (anaerobic route)
Step 6 of 10: cobalt-precorrin-5B (C(1))-methyltransferase (EC 2.1.1.195). Genes: cbiD (GND95_14330, A0A7C8HCW7)
  Co-precorrin-5B + S-adenosyl-L-methionine = Co-precorrin-6A + S-adenosyl-L-homocysteine [RHEA:26285]
Step 10 of 10: cobyrinate a,c-diamide synthase (glutamine-hydrolyzing) (EC 6.3.5.11). Genes: cbiA (GND95_14265, A0A7C8LJ50)
  cob(II)yrinate + 2 L-glutamine + 2 ATP + 2 H2O = cob(II)yrinate a,c diamide + 2 L-glutamate + 2 ADP + 2 phosphate + 2 H(+) [RHEA:26289]

Sub-pathway: adenosylcobalamin from cob(II)yrinate a,c-diamide
Step 5 of 7: adenosylcobinamide-phosphate guanylyltransferase (EC 2.7.7.62); adenosylcobinamide kinase (EC 2.7.1.156). Genes: GND95_06280 (A0A7C8LF08)
  adenosylcob(III)inamide phosphate + GTP + H(+) = adenosylcob(III)inamide-GDP + diphosphate [RHEA:22712]
  adenosylcob(III)inamide + ATP = adenosylcob(III)inamide phosphate + ADP + H(+) [RHEA:15769]
  adenosylcob(III)inamide + GTP = adenosylcob(III)inamide phosphate + GDP + H(+) [RHEA:15765]
Step 7 of 7: adenosylcobinamide-GDP ribazoletransferase (EC 2.7.8.26). Genes: cobS (GND95_06285, A0A7C8LHA3)
  alpha-ribazole 5'-phosphate + adenosylcob(III)inamide-GDP = adenosylcob(III)alamin 5'-phosphate + GMP + H(+) [RHEA:23560]
  alpha-ribazole + adenosylcob(III)inamide-GDP = adenosylcob(III)alamin + GMP + H(+) [RHEA:16049]

Not placed at a step:
Member: threonine-phosphate decarboxylase (EC 4.1.1.81). Genes: GND95_14255 (A0A7C8LF67)
  O-phospho-L-threonine + H(+) = (R)-1-aminopropan-2-yl phosphate + CO2 [RHEA:11492]
Other members. Genes: cbiN (GND95_14345, A0A7C8HCX2), cobJ (GND95_14305, A0A7C8HCX4), cobM (GND95_14320, A0A7C8HE06), cobI (GND95_14325, A0A7C8HF35), cobQ (GND95_14250, A0A7C8LAT7), cbiC (GND95_14240, A0A7C8LCH3), cbiM (GND95_14350, A0A7C8LCI7), GND95_06290 (A0A7C8LCT8), cobQ (GND95_06270, A0A7C8LDK4), cobD (GND95_14260, A0A7C8LG41), GND95_14270 (A0A7C8LHP8), cobD (GND95_06300, A0A7C8LL19)

Pathway: adenosylcobalamin biosynthesis (cofactor biosynthesis) in Defluviitalea raffinosedens.
